Organism: Martinezella leucaenae. Proteins placed by automatic annotation (unreviewed entries).

Member: lipid IVA 3-deoxy-D-manno-octulosonic acid transferase (EC 2.4.99.12). Genes: GGE60_002684 (A0A7W6ZTP5)
  lipid IVA (E. coli) + CMP-3-deoxy-beta-D-manno-octulosonate = alpha-Kdo-(2->6)-lipid IVA (E. coli) + CMP + H(+) [RHEA:28066]

Pathway: LPS core biosynthesis (bacterial outer membrane biogenesis) in Martinezella leucaenae.
